# Propanoate metabolism - Klebsiella aerogenes KCTC 2190
KEGG pathway eae00640
Organism: Klebsiella aerogenes KCTC 2190 (Prokaryotes > Bacteria > Enterobacteria > Klebsiella)
The steps and any description are KEGG's general ones. This genome's genes are matched to them by orthology.
Class: Metabolism > Carbohydrate metabolism

## Reactions
* Propenoyl-CoA <=> 3-Hydroxypropionyl-CoA. 3-Hydroxypropionyl-CoA <=> Propenoyl-CoA + H2O (R03045, EC 4.2.1.17). Catalysed by enoyl-CoA hydratase: EAE_20490; 3-hydroxyacyl-CoA dehydrogenase / enoyl-CoA hydratase / 3-hydroxybutyryl-CoA epimerase: fadJ (EAE_24665); 3-hydroxyacyl-CoA dehydrogenase / enoyl-CoA hydratase / 3-hydroxybutyryl-CoA epimerase / enoyl-CoA isomerase: fadB (EAE_08050).
* 3-Oxopropanoate => Acetyl-CoA. 3-Oxopropanoate + CoA + NAD+ <=> Acetyl-CoA + CO2 + NADH + H+ (R00705, EC 1.2.1.18, 1.2.1.27). Catalysed by malonate-semialdehyde dehydrogenase (acetylating) / methylmalonate-semialdehyde dehydrogenase: EAE_09795.
* 3-Oxopropanoate => Acetyl-CoA. 3-Oxopropanoate + CoA + NADP+ <=> Acetyl-CoA + CO2 + NADPH + H+ (R00706, EC 1.2.1.18). Catalysed by malonate-semialdehyde dehydrogenase (acetylating) / methylmalonate-semialdehyde dehydrogenase: EAE_09795.
* (Z)-But-2-ene-1,2,3-tricarboxylate <=> (2S,3R)-3-Hydroxybutane-1,2,3-tricarboxylate. (2S,3R)-3-Hydroxybutane-1,2,3-tricarboxylate <=> (Z)-But-2-ene-1,2,3-tricarboxylate + H2O (R04425, EC 4.2.1.99). Catalysed by aconitate hydratase 2 / 2-methylisocitrate dehydratase: EAE_11410; aconitate hydratase A / 2-methylisocitrate dehydratase: EAE_21330.
* (2S,3R)-3-Hydroxybutane-1,2,3-tricarboxylate <=> Succinate. (2S,3R)-3-Hydroxybutane-1,2,3-tricarboxylate <=> Pyruvate + Succinate (R00409, EC 4.1.3.30). Catalysed by isocitrate/methylisocitrate lyase: EAE_08260.
* Propanoyl-CoA <=> Propionyladenylate. Propionyladenylate + CoA <=> AMP + Propanoyl-CoA (R00926, EC 6.2.1.1). Catalysed by acetyl-CoA synthetase: EAE_08630.
* Propionyladenylate <=> Propanoate. ATP + Propanoate <=> Diphosphate + Propionyladenylate (R01354, EC 6.2.1.1). Catalysed by acetyl-CoA synthetase: EAE_08630.
* Propanoyl phosphate <=> Propanoyl-CoA. Propanoyl-CoA + Orthophosphate <=> Propanoyl phosphate + CoA (R00921, EC 2.3.1.8). Catalysed by phosphate acetyltransferase: EAE_24475; putative phosphotransacetylase: EAE_10055.
* 2-Oxobutanoate <=> Propanoyl-CoA. 2-Oxobutanoate + CoA <=> Propanoyl-CoA + Formate (R06987, EC 2.3.1.54). Catalysed by formate C-acetyltransferase: EAE_15120, EAE_22035.
* Enzyme N6-(dihydrolipoyl)lysine => Enzyme N6-(lipoyl)lysine. Enzyme N6-(dihydrolipoyl)lysine + NAD+ <=> Enzyme N6-(lipoyl)lysine + NADH + H+ (R07618, EC 1.8.1.4). Catalysed by dihydrolipoyl dehydrogenase: EAE_11390.
* Propanoate <=> Propanoyl phosphate. ATP + Propanoate <=> ADP + Propanoyl phosphate (R01353, EC 2.7.2.1, 2.7.2.15). Catalysed by acetate kinase: EAE_24470; propionate kinase: EAE_22040.
* Propenoyl-CoA => Propanoyl-CoA. Propanoyl-CoA + NADP+ <=> Propenoyl-CoA + NADPH + H+ (R00919, EC 1.3.1.-). Catalysed by acrylyl-CoA reductase (NADPH): EAE_04675.
* beta-Alanine <=> 3-Oxopropanoate. beta-Alanine + 2-Oxoglutarate <=> 3-Oxopropanoate + L-Glutamate (R00908, EC 2.6.1.19). Catalysed by 4-aminobutyrate aminotransferase: EAE_15910; 4-aminobutyrate aminotransferase / (S)-3-amino-2-methylpropionate transaminase / 5-aminovalerate transaminase: EAE_12070.
* Acetyl-CoA => Malonyl-CoA. ATP + Acetyl-CoA + HCO3- <=> ADP + Orthophosphate + Malonyl-CoA (R00742, EC 6.4.1.2). Catalysed by acetyl-CoA carboxylase, biotin carboxylase subunit: EAE_04700; acetyl-CoA carboxylase carboxyl transferase subunit alpha: EAE_11720; acetyl-CoA carboxylase carboxyl transferase subunit beta: EAE_24580; acetyl-CoA carboxylase biotin carboxyl carrier protein: EAE_04695.
* (S)-Methylmalonate semialdehyde => Propanoyl-CoA. (S)-Methylmalonate semialdehyde + CoA + NAD+ <=> Propanoyl-CoA + CO2 + NADH + H+ (R00935, EC 1.2.1.27). Catalysed by malonate-semialdehyde dehydrogenase (acetylating) / methylmalonate-semialdehyde dehydrogenase: EAE_09795.
* Succinate <=> Succinyl-CoA. ATP + Succinate + CoA <=> ADP + Orthophosphate + Succinyl-CoA (R00405, EC 6.2.1.5). Catalysed by succinyl-CoA synthetase alpha subunit: EAE_14185; succinyl-CoA synthetase beta subunit: sucC (EAE_14180).
* Glycerone phosphate => Methylglyoxal. Glycerone phosphate <=> Methylglyoxal + Orthophosphate (R01016, EC 4.2.3.3). Catalysed by methylglyoxal synthase: EAE_15380.
* Methylglyoxal => Hydroxyacetone. Methylglyoxal + NADPH + H+ <=> Hydroxyacetone + NADP+ (R02528, EC 1.1.1.-). Catalysed by NADP-dependent alcohol dehydrogenase: EAE_03500.
* Hydroxyacetone => Propane-1,2-diol. Propane-1,2-diol + NAD+ <=> Hydroxyacetone + NADH + H+ (R10717, EC 1.1.1.6). Catalysed by glycerol dehydrogenase: EAE_03845, gldA (EAE_07615).
* (S)-Lactaldehyde <=> Methylglyoxal. (S)-Lactaldehyde + NAD+ <=> Methylglyoxal + NADH + H+ (R10715, EC 1.1.1.6). Catalysed by glycerol dehydrogenase: EAE_03845, gldA.

## Compounds on the reference map, across all species
Acetyl-CoA; Succinate; Thiamin diphosphate; Malonyl-CoA; Succinyl-CoA; beta-Alanine; Propanoyl-CoA; 2-Oxobutanoate; Glycerone phosphate; Propanoate; (S)-Lactate; 3-Oxopropanoate; (S)-Lactaldehyde; Propanal; Acrylic acid; Methylglyoxal; Propane-1,2-diol; (S)-Methylmalonyl-CoA; Propynoate; Lactoyl-CoA; Propenoyl-CoA; 3-Hydroxypropanoate; (R)-Methylmalonyl-CoA; Methylmalonate; 2-Methylcitrate; beta-Alanyl-CoA; Propanoyl phosphate; (Z)-But-2-ene-1,2,3-tricarboxylate; (2S,3R)-3-Hydroxybutane-1,2,3-tricarboxylate; Hydroxyacetone; 3-Hydroxypropionyl-CoA; Propane-1-ol; Propionyladenylate; 2-Hydroxybutanoic acid; 3-Oxopropionyl-CoA; (S)-Methylmalonate semialdehyde; Enzyme N6-(lipoyl)lysine; Enzyme N6-(dihydrolipoyl)lysine; 2-(alpha-Hydroxypropyl)thiamine diphosphate; Enzyme N6-(S-propyldihydrolipoyl)lysine; 2-Methyl-trans-aconitate

## Related pathways
* Glycolysis / Gluconeogenesis; Citrate cycle (TCA cycle); Glycine, serine and threonine metabolism; Cysteine and methionine metabolism; Valine, leucine and isoleucine degradation; beta-Alanine metabolism; Pyruvate metabolism; C5-Branched dibasic acid metabolism; Pantothenate and CoA biosynthesis
